# Carbohydrate metabolism > starch metabolism > degradation > hydrolysis and phosphorolysis > amylase activities

Organism: Ostreococcus lucimarinus
Source: MapMan bin assignment (Mercator4 X4, Ensembl Plants 39)

Carbohydrate metabolism > starch metabolism > degradation > hydrolysis and phosphorolysis > amylase activities > alpha amylase (4):
- OSTLU_35756 (hypothetical protein)
- OSTLU_18258 (hypothetical protein)
- OSTLU_36075 (predicted protein)
- OSTLU_46693 (predicted protein)

Carbohydrate metabolism > starch metabolism > degradation > hydrolysis and phosphorolysis > amylase activities > beta amylase (2):
OSTLU_14648, OSTLU_2142

Identifier: 3.2.2.3.1
Parent bin: Carbohydrate metabolism > starch metabolism > degradation > hydrolysis and phosphorolysis
Child terms with annotated genes: Carbohydrate metabolism > starch metabolism > degradation > hydrolysis and phosphorolysis > amylase activities > alpha amylase (4); Carbohydrate metabolism > starch metabolism > degradation > hydrolysis and phosphorolysis > amylase activities > beta amylase (2)
